Organism: Thomasclavelia spiroformis DSM 1552. Proteins placed by automatic annotation (unreviewed entries).

Sub-pathway: GMP from XMP (L-Gln route)
Step 1 of 1: GMP synthase (glutamine-hydrolyzing) (EC 6.3.5.2). Genes: guaA (CLOSPI_02084, B1C4B5)
  XMP + L-glutamine + ATP + H2O = GMP + L-glutamate + AMP + diphosphate + 2 H(+) [RHEA:11680]

Pathway: GMP biosynthesis (purine metabolism) in Thomasclavelia spiroformis DSM 1552.
